EMBL GEMs Silvibacterium bohemicum S15: Pyruvate metabolism
Organism: Silvibacterium bohemicum S15
6 reactions and 6 genes.
The model file names no subsystems; reactions are grouped by the subsystem or pathway that their identifiers have in BiGG, VMH, KEGG or MetaCyc, so a group may be only a fragment of its pathway.

- Acetate + ATP <=> Acetyl phosphate + ADP in the cytosol. Acetate kinase (EC 2.7.2.15), encoded by WP_050058505.1 or WP_082125507.1.
- Acetate + ATP + CoA => Acetyl-CoA + AMP + Diphosphate in the cytosol. Acetyl-CoA synthetase (EC 6.2.1.1), encoded by WP_050057686.1.
- Reduced glutathione + D-Lactaldehyde + NAD+ <=> H+ + (R)-S-Lactoylglutathione + NADH in the cytosol. D-Lactaldehyde NAD+ oxidoreductase (glutathione-formylating), encoded by WP_050062009.1.
- H+ + H2O + 1.5 O2 + Phosphate + Pyruvate => Acetyl phosphate + CO2 + 2 Hydrogen peroxide in the cytosol. Pyruvate Oxidase (2), encoded by WP_050062012.1.
- Acetaldehyde + H+ + NADH => Ethanol + NAD+ in the cytosol. Alcohol dehydrogenase  reverse rxn  acetaldehyde   ethanol (EC 1.1.1.71), encoded by WP_050058614.1.
- Ethanol + NAD+ <=> Acetaldehyde + H+ + NADH in the cytosol. Alcohol dehydrogenase (ethanol) (EC 1.1.1.71), encoded by WP_050058614.1.

Genes: WP_050058505.1, WP_082125507.1, WP_050057686.1, WP_050058614.1, WP_050062009.1, WP_050062012.1